L-valine degradation in Phyllobacterium bourgognense

Class: Amino-acid degradation. Proteins placed by automatic annotation (unreviewed entries).

Member: 3-hydroxyisobutyrate dehydrogenase (EC 1.1.1.31). Genes: C7476_102201 (A0A368Z1C2)
  3-hydroxy-2-methylpropanoate + NAD(+) = 2-methyl-3-oxopropanoate + NADH + H(+) [RHEA:17681]
